Pathway: Kaposi sarcoma-associated herpesvirus infection - Loxodonta africana (African savanna elephant)
KEGG pathway lav05167
Organism: Loxodonta africana (African savanna elephant) (Eukaryotes > Animals > Mammals > Proboscidea)
The steps and any description are KEGG's general ones. This genome's genes are matched to them by orthology.
Class: Human Diseases > Infectious disease: viral

[Interactions and regulation (reference wiring, genes placed by orthology)]
- Key: -> activation, -| inhibition, => induced expression, =| repressed expression, --- binding, -+- dissociation, ..> indirect effect, -/- lost interaction, ... state change.
- TLR3 -> TICAM1
- TICAM1 -> TRAF3
- TRAF3 -> the complex of TBK1 + IKBKE
- the complex of TBK1 + IKBKE -> IRF7; IRF3 (phosphorylation)
- IRF7 -> IRF7; the complex of IRF7 + IRF3 (indirect effect)
- IRF7 => 100659984 [IFNA] group (100659984 [IFNA], 100660270 [IFNA], 100660554 [IFNA], 100661135 [IFNA], 100661986 [IFNA], 100662831 [IFNA], 100663685 [IFNA], 100665583 [IFNA])
- the complex of IRF7 + IRF3 -> EP300/CREBBP
- EP300/CREBBP => IFNB1
- IRF3 -> IRF3 (indirect effect)
- IRF3 -> EP300/CREBBP
- IFNB1 group (IFNB1, 100659984 [IFNA], 100660270 [IFNA], 100660554 [IFNA], 100661135 [IFNA], 100661986 [IFNA], 100662831 [IFNA], 100663685 [IFNA], 100665583 [IFNA]) -> IFNAR1/IFNAR2
- IFNAR1/IFNAR2 -> JAK1; TYK2
- JAK1 -> the complex of STAT2 + STAT1
- the complex of STAT2 + STAT1 --- IRF9
- IRF9 => IRF7; EIF2AK2
- TYK2 -> the complex of STAT2 + STAT1
- FAS -> FADD
- FADD -> CASP8/100663575 [CASP8]
- CASP8/100663575 [CASP8] -> BID
- BID -> BAX; BAK1
- BAK1 -> 100654286 [CYC]/100657132 [CYC] (indirect effect)
- 100654286 [CYC]/100657132 [CYC] -> BAX (indirect effect)
- 100654286 [CYC]/100657132 [CYC] -> CASP9
- CASP9 -> CASP3
- MAPK13/MAPK12/MAPK14 --- MAP2K6; MAPKAPK2
- MAP2K6 --- MAPKAPK2
- MAPK13/MAPK12/MAPK14 -> MAPKAPK2 (phosphorylation)
- TNFRSF1A -> TRADD
- TRADD -> TRAF2
- TRAF2 -> CHUK/IKBKB/IKBKG
- CHUK/IKBKB/IKBKG phosphorylates NFKBIA
- NFKB1/RELA -+- NFKBIA
- the complex of ATG14 + PIK3C3 + BECN2/BECN1 -> MAP1LC3C/MAP1LC3B/100655546 [MAP1LC]
- TP53 => CDKN1A
- CDKN1A -| CDK4/CDK6
- CDK4/CDK6 phosphorylates RB1
- RB1 -+- E2F1/E2F2/E2F3
- GNB1 group (GNB1, GNB2, GNB3, GNB4, GNB5, GNG2, GNG3, GNG4, GNG5, GNG7, GNG10, GNG11, GNG12, GNG14, GNG13, GNGT1, GNGT2) -> PIK3CG/PIK3R5/PIK3R6; KRAS/NRAS
- KRAS/NRAS -> RAF1
- RAF1 -> MAP2K1/MAP2K2 (phosphorylation)
- MAP2K1/MAP2K2 -> MAPK3/MAPK1 (phosphorylation)
- MAPK3/MAPK1 -> HIF1A; FOS/JUN (phosphorylation)
- HIF1A => VEGFA; CXCL1/100665129 [CXCL1_2_3]; FGF2
- FOS/JUN => PDGFB; VEGFA; ANGPT2; CXCL1/100665129 [CXCL1_2_3]; FGF2
- PIK3CG/PIK3R5/PIK3R6 -> PREX1 (indirect effect)
- PREX1 -> RAC1
- RAC1 -> MAPK9/MAPK10/MAPK8 (indirect effect)
- MAPK9/MAPK10/MAPK8 -> NFKB1/RELA
- NFKB1/RELA => IL6; CXCL8; CXCL1/100665129 [CXCL1_2_3]; FGF2
- SYK -> KRAS/NRAS; PIK3CA group (PIK3CA, PIK3CB, PIK3CD, PIK3R1, PIK3R2, PIK3R3); PLCG2
- PIK3CA group -> Phosphatidylinositol-3,4,5-trisphosphate
- Phosphatidylinositol-3,4,5-trisphosphate -> AKT3/AKT1/AKT2
- AKT3/AKT1/AKT2 -> MTOR (indirect effect)
- AKT3/AKT1/AKT2 -> CHUK/IKBKB/IKBKG (phosphorylation)
- NFKBIA -+- NFKB1/RELA
- PLCG2 -> D-myo-Inositol 1,4,5-trisphosphate; Diacylglycerol
- D-myo-Inositol 1,4,5-trisphosphate -> ITPR1/ITPR2/ITPR3
- ITPR1/ITPR2/ITPR3 -> Calcium cation
- Calcium cation -> CALM3 group (CALM3, CALML3, CALM1, CALM2, CALML4, 100658208 [CALM])
- CALM3 group --- PPP3CA group (PPP3CA, PPP3CC, PPP3CB, PPP3R2, PPP3R1)
- PPP3CA group -> NFATC1 group (NFATC1, NFATC2, NFATC3, NFATC4) (dephosphorylation)
- NFATC1 group => RCAN1; CXCL1/100665129 [CXCL1_2_3]; FGF2
- PLCG1 -> D-myo-Inositol 1,4,5-trisphosphate; Diacylglycerol
- MAP2K4/MAP2K7 -> MAPK9/MAPK10/MAPK8
- MAPK9/MAPK10/MAPK8 -> FOS/JUN (phosphorylation)
- IL6ST -> JAK2
- JAK2 -> STAT3
- GSK3B -| CTNNB1 (phosphorylation)
- CTNNB1 -> TCF7/TCF7L2/LEF1
- TCF7/TCF7L2/LEF1 => JUN; CREB1; CCND1; MYC

[Genes]
- PIK3C3 (100675552): phosphatidylinositol 3-kinase catalytic subunit type 3 [K00914; EC 2.7.1.137]
- PIK3CA (100657948): phosphatidylinositol 4,5-bisphosphate 3-kinase catalytic subunit alpha isoform [K00922; EC 2.7.1.153]
- PIK3CB (100658340): phosphatidylinositol 4,5-bisphosphate 3-kinase catalytic subunit beta isoform isoform X1 [K00922; EC 2.7.1.153]
- PIK3CD (100666266): phosphatidylinositol 4,5-bisphosphate 3-kinase catalytic subunit delta isoform [K00922; EC 2.7.1.153]
- PLCG1 (100677739): 1-phosphatidylinositol 4,5-bisphosphate phosphodiesterase gamma-1 isoform X1 [K01116; EC 3.1.4.11]
- CDK4 (104847103): cyclin-dependent kinase 4 [K02089; EC 2.7.11.22]
- CDK6 (100655429): cyclin-dependent kinase 6 isoform X1 [K02091; EC 2.7.11.22]
- CTNNB1 (100670988): LOW QUALITY PROTEIN: catenin beta-1 [K02105]
- BAX (100673560): apoptosis regulator BAX [K02159]
- CALM3 (100657612): calmodulin [K02183]
- 100658208: calmodulin [K02183]
- CALML3 (100658962): calmodulin-like protein 3 [K02183]
- CALM1 (100663507): calmodulin-1 [K02183]
- CALM2 (100664679): calmodulin-2 [K02183]
- CALML4 (100669885): calmodulin-like protein 4 isoform X1 [K02183]
- CASP3 (100672256): caspase-3 isoform X2 [K02187; EC 3.4.22.56]
- FADD (100662633): FAS-associated death domain protein [K02373]
- NFKB1 (100662194): nuclear factor NF-kappa-B p105 subunit isoform X1 [K02580]
- TCF7 (100663559): transcription factor 7 isoform X3 [K02620]
- PIK3R1 (100653731): phosphatidylinositol 3-kinase regulatory subunit alpha isoform X1 [K02649]
- PIK3R2 (100665045): phosphatidylinositol 3-kinase regulatory subunit beta [K02649]
- PIK3R3 (100675496): phosphatidylinositol 3-kinase regulatory subunit gamma [K02649]
- UBA52 (100669014): ubiquitin-60S ribosomal protein L40 isoform X1 [K02927]
- RPS27A (100672359): ubiquitin-40S ribosomal protein S27a [K02977]
- GSK3B (100675105): glycogen synthase kinase-3 beta isoform X2 [K03083; EC 2.7.11.26]
- TNFRSF1A (100672143): LOW QUALITY PROTEIN: tumor necrosis factor receptor superfamily member 1A [K03158]
- TRADD (100657751): tumor necrosis factor receptor type 1-associated DEATH domain protein isoform X4 [K03171]
- TRAF2 (100670400): TNF receptor-associated factor 2 isoform X2 [K03173; EC 2.3.2.27]
- TRAF3 (100668716): TNF receptor-associated factor 3 [K03174]
- C3 (100657489): complement C3 [K03990]
- CCR1 (100663800): C-C chemokine receptor type 1 [K04176]
- 100660478: C-C chemokine receptor type 3 [K04178]
- CCR4 (100671108): C-C chemokine receptor type 4 [K04179]
- CCR5 (100169649): chemokine (C-C motif) receptor 5 [K04180]
- CCR8 (100666666): C-C chemokine receptor type 8 [K04183]
- GNG12 (111750996): guanine nucleotide-binding protein G(I)/G(S)/G(O) subunit gamma-12 [K04347]
- GNG14 (111751488): LOW QUALITY PROTEIN: putative guanine nucleotide-binding protein G(I)/G(S)/G(O) subunit gamma-14 [K04347]
- PPP3CA (100661626): serine/threonine-protein phosphatase 2B catalytic subunit alpha isoform [K04348; EC 3.1.3.16]
- PPP3CC (100664832): serine/threonine-protein phosphatase 2B catalytic subunit gamma isoform isoform X1 [K04348; EC 3.1.3.16]
- PPP3CB (100677352): serine/threonine-protein phosphatase 2B catalytic subunit beta isoform isoform X1 [K04348; EC 3.1.3.16]
- RAF1 (100655727): RAF proto-oncogene serine/threonine-protein kinase isoform X1 [K04366; EC 2.7.11.1]
- MAP2K1 (100667623): dual specificity mitogen-activated protein kinase kinase 1 [K04368; EC 2.7.12.2]
- MAP2K2 (100657587): dual specificity mitogen-activated protein kinase kinase 2 [K04369; EC 2.7.12.2]
- MAPK3 (100658240): mitogen-activated protein kinase 3 [K04371; EC 2.7.11.24]
- MAPK1 (100665157): mitogen-activated protein kinase 1 [K04371; EC 2.7.11.24]
- MYC (100665874): myc proto-oncogene protein [K04377]
- FOS (100674799): LOW QUALITY PROTEIN: proto-oncogene c-Fos [K04379]
- FAS (100657715): tumor necrosis factor receptor superfamily member 6 isoform X1 [K04390]
- RAC1 (100664204): ras-related C3 botulinum toxin substrate 1 [K04392]
- CASP8 (100660542): caspase-8 isoform X1 [K04398; EC 3.4.22.61]
- 100663575: caspase 8 [K04398; EC 3.4.22.61]
- CASP9 (100656597): caspase-9 isoform X3 [K04399; EC 3.4.22.62]
- MAP2K4 (100655007): dual specificity mitogen-activated protein kinase kinase 4 [K04430; EC 2.7.12.2]
- MAP2K7 (100673238): dual specificity mitogen-activated protein kinase kinase 7 [K04431; EC 2.7.12.2]
- MAP2K6 (100662511): dual specificity mitogen-activated protein kinase kinase 6 [K04433; EC 2.7.12.2]
- MAPK9 (100654943): mitogen-activated protein kinase 9 isoform X1 [K04440; EC 2.7.11.24]
- MAPK10 (100673395): mitogen-activated protein kinase 10 isoform X1 [K04440; EC 2.7.11.24]
- MAPK8 (100674229): mitogen-activated protein kinase 8 isoform X1 [K04440; EC 2.7.11.24]
- MAPK13 (100656926): mitogen-activated protein kinase 13 [K04441; EC 2.7.11.24]
- MAPK12 (100661039): mitogen-activated protein kinase 12 isoform X1 [K04441; EC 2.7.11.24]
- MAPK14 (100673331): mitogen-activated protein kinase 14 isoform X1 [K04441; EC 2.7.11.24]
- MAPKAPK2 (100658205): MAP kinase-activated protein kinase 2 isoform X1 [K04443; EC 2.7.11.1]
- NFATC1 (100655623): nuclear factor of activated T-cells, cytoplasmic 1 isoform X3 [K04446]
- JAK2 (100676652): tyrosine-protein kinase JAK2 isoform X1 [K04447; EC 2.7.10.2]
- JUN (100670432): transcription factor AP-1 [K04448]
- TP53 (100663725): cellular tumor antigen p53 isoform X1 [K04451]
- AKT3 (100657536): RAC-gamma serine/threonine-protein kinase isoform X2 [K04456; EC 2.7.11.1]
- AKT1 (100660187): RAC-alpha serine/threonine-protein kinase [K04456; EC 2.7.11.1]
- AKT2 (100663184): RAC-beta serine/threonine-protein kinase isoform X1 [K04456; EC 2.7.11.1]
- CHUK (100664361): inhibitor of nuclear factor kappa-B kinase subunit alpha isoform X1 [K04467; EC 2.7.11.10]
- TCF7L2 (100656106): transcription factor 7-like 2 isoform X22 [K04491]
- LEF1 (100658960): lymphoid enhancer-binding factor 1 isoform X2 [K04492]
- EP300 (100661096): LOW QUALITY PROTEIN: histone acetyltransferase p300 [K04498; EC 2.3.1.48]
- CREBBP (100663731): LOW QUALITY PROTEIN: CREB-binding protein [K04498; EC 2.3.1.48]
- CCND1 (100669703): G1/S-specific cyclin-D1 [K04503]
- GNB1 (100673391): guanine nucleotide-binding protein G(I)/G(S)/G(T) subunit beta-1 [K04536]
- GNB2 (100677127): guanine nucleotide-binding protein G(I)/G(S)/G(T) subunit beta-2 [K04537]
- GNB4 (100669106): LOW QUALITY PROTEIN: guanine nucleotide-binding protein subunit beta-4 [K04538]
- GNB5 (100674665): guanine nucleotide-binding protein subunit beta-5 isoform X1 [K04539]
- GNG3 (100676083): guanine nucleotide-binding protein G(I)/G(S)/G(O) subunit gamma-3 [K04540]
- GNG4 (100664179): guanine nucleotide-binding protein G(I)/G(S)/G(O) subunit gamma-4 [K04541]
- GNG5 (100656403): guanine nucleotide-binding protein G(I)/G(S)/G(O) subunit gamma-5 [K04542]
- GNG7 (100655407): guanine nucleotide-binding protein G(I)/G(S)/G(O) subunit gamma-7 [K04543]
- GNG10 (100662559): guanine nucleotide-binding protein G(I)/G(S)/G(O) subunit gamma-10 [K04545]
- GNG11 (111749727): guanine nucleotide-binding protein G(I)/G(S)/G(O) subunit gamma-11 [K04546]
- GNG13 (100675882): guanine nucleotide-binding protein G(I)/G(S)/G(O) subunit gamma-13 [K04547]
- GNGT1 (111749728): guanine nucleotide-binding protein G(T) subunit gamma-T1 [K04548]
- GNGT2 (111751775): guanine nucleotide-binding protein G(I)/G(S)/G(O) subunit gamma-T2 [K04549]
- STAT3 (100669583): signal transducer and activator of transcription 3 isoform X2 [K04692]
- IRF9 (100673235): interferon regulatory factor 9 isoform X2 [K04693]
- BID (100662196): BH3-interacting domain death agonist [K04726]
- NFKBIA (100675651): NF-kappa-B inhibitor alpha [K04734]
- RELA (100654730): transcription factor p65 isoform X2 [K04735]
- ITPR1 (100665028): LOW QUALITY PROTEIN: inositol 1,4,5-trisphosphate receptor type 1 [K04958]
- ITPR2 (100667845): inositol 1,4,5-trisphosphate receptor type 2 [K04959]
- ITPR3 (100659666): LOW QUALITY PROTEIN: inositol 1,4,5-trisphosphate receptor type 3 [K04960]
- IL6ST (100669556): interleukin-6 receptor subunit beta isoform X2 [K05060]
- IFNAR1 (100667586): interferon alpha/beta receptor 1 [K05130]
- IFNAR2 (100672898): interferon alpha/beta receptor 2 isoform X2 [K05131]
- IFNGR1 (100665172): interferon gamma receptor 1 [K05132]
- TLR3 (100672439): toll-like receptor 3 [K05401]
- IL6 (100660846): interleukin-6 [K05405]
- TBK1 (100661026): serine/threonine-protein kinase TBK1 [K05410; EC 2.7.11.10]
- IRF3 (100667571): interferon regulatory factor 3 [K05411]
- CD86 (100656594): T-lymphocyte activation antigen CD86 isoform X1 [K05413]
- 100659984: interferon alpha-5-like [K05414]
- 100660270: interferon alpha-5-like [K05414]
- 100660554: interferon alpha-5-like [K05414]
- 100661135: interferon alpha-5-like [K05414]
- 100661986: interferon alpha-5-like [K05414]
- 100662831: interferon alpha-5-like [K05414]
- 100663685: interferon alpha-6-like [K05414]
- 100665583: interferon alpha-5-like [K05414]
- IFNB1 (100666438): interferon beta [K05415]
- CSF2 (100675335): granulocyte-macrophage colony-stimulating factor [K05427]
- VEGFA (100661392): vascular endothelial growth factor A [K05448]
- ANGPT2 (100656215): angiopoietin-2 [K05466]
- 100665129: growth-regulated protein homolog gamma-like [K05505]
- CXCL1 (104846264): growth-regulated alpha protein [K05505]
- SRC (100675475): proto-oncogene tyrosine-protein kinase Src [K05704; EC 2.7.10.2]
- TICAM1 (100654083): TIR domain-containing adapter molecule 1 [K05842]
- LYN (100673903): tyrosine-protein kinase Lyn isoform X2 [K05854; EC 2.7.10.2]
- SYK (100663651): LOW QUALITY PROTEIN: tyrosine-protein kinase SYK [K05855; EC 2.7.10.2]
- PLCG2 (100658990): 1-phosphatidylinositol 4,5-bisphosphate phosphodiesterase gamma-2 [K05859; EC 3.1.4.11]
- CREB1 (100675162): cyclic AMP-responsive element-binding protein 1 isoform X1 [K05870]
- PPP3R2 (100668807): calcineurin subunit B type 2 [K06268]
- PPP3R1 (111751572): calcineurin subunit B type 1 [K06268]
- ICAM1 (100673685): intercellular adhesion molecule 1 [K06490]
- RB1 (100673196): retinoblastoma-associated protein [K06618]
- E2F3 (100656140): transcription factor E2F3 isoform X1 [K06620]
- CDKN1A (100671706): cyclin-dependent kinase inhibitor 1 [K06625]
- 100653700: HLA class I histocompatibility antigen, A-11 alpha chain-like [K06751]
- 100655144: HLA class I histocompatibility antigen, B-37 alpha chain-like [K06751]
- 100656828: HLA class I histocompatibility antigen, B-67 alpha chain-like isoform X1 [K06751]
- 100657492: HLA class I histocompatibility antigen, A-11 alpha chain-like isoform X2 [K06751]
- 100659386: HLA class I histocompatibility antigen, B-39 alpha chain-like [K06751]
- 100661889: HLA class I histocompatibility antigen, B-37 alpha chain-like [K06751]
- 100662084: HLA class I histocompatibility antigen, A-11 alpha chain-like [K06751]
- 100664043: patr class I histocompatibility antigen, A-5 alpha chain-like isoform X1 [K06751]
- 100664893: HLA class I histocompatibility antigen, A-3 alpha chain-like [K06751]
- 100666034: HLA class I histocompatibility antigen, Cw-3 alpha chain-like isoform X1 [K06751]
- 100666699: HLA class I histocompatibility antigen, A-3 alpha chain-like isoform X1 [K06751]
- 100667271: patr class I histocompatibility antigen, A-2 alpha chain-like [K06751]
- 100667840: HLA class I histocompatibility antigen, B-40 alpha chain-like isoform X1 [K06751]
- 100669340: H-2 class I histocompatibility antigen, Q10 alpha chain-like isoform X1 [K06751]
- 100676481: HLA class I histocompatibility antigen, alpha chain G-like isoform X1 [K06751]
- 100676584: LOW QUALITY PROTEIN: class I histocompatibility antigen, Gogo-B*0101 alpha chain-like [K06751]
- 100676766: HLA class I histocompatibility antigen, A-3 alpha chain-like isoform X1 [K06751]
- MTOR (100660112): LOW QUALITY PROTEIN: serine/threonine-protein kinase mTOR [K07203; EC 2.7.11.1]
- IKBKB (100657363): inhibitor of nuclear factor kappa-B kinase subunit beta isoform X3 [K07209; EC 2.7.11.10]
- IKBKG (100661492): LOW QUALITY PROTEIN: NF-kappa-B essential modulator [K07210]
- IKBKE (100663886): inhibitor of nuclear factor kappa-B kinase subunit epsilon isoform X3 [K07211; EC 2.7.11.10]
- GNB3 (100674807): guanine nucleotide-binding protein G(I)/G(S)/G(T) subunit beta-3 [K07825]
- GNG2 (100668996): guanine nucleotide-binding protein G(I)/G(S)/G(O) subunit gamma-2 isoform X2 [K07826]
- KRAS (100661512): GTPase KRas isoform X2 [K07827]
- NRAS (100659051): GTPase NRas [K07828]
- 104847175: MHC class I-related protein [K07985]
- HIF1A (100659617): hypoxia-inducible factor 1-alpha [K08268]
- BECN2 (100655829): LOW QUALITY PROTEIN: beclin-2 [K08334]
- BECN1 (100675111): beclin-1 isoform X1 [K08334]
- 100654286: cytochrome c [K08738]
- 100657132: cytochrome c [K08738]
- UBB (100669427): polyubiquitin-B [K08770]
- UBC (100671221): ubiquitin B/C [K08770]
- HCK (100660288): LOW QUALITY PROTEIN: tyrosine-protein kinase HCK [K08893; EC 2.7.10.2]
- E2F2 (100665816): transcription factor E2F2 isoform X1 [K09389]
- IRF7 (100655418): LOW QUALITY PROTEIN: interferon regulatory factor 7 [K09447]
- CXCL8 (100664099): interleukin-8 [K10030]
- CLEC2B (100659819): C-type lectin domain family 2 member B [K10071]
- 100655546: microtubule-associated proteins 1A/1B light chain 3C-like [K10435]
- MAP1LC3C (100668916): LOW QUALITY PROTEIN: microtubule-associated proteins 1A/1B light chain 3C-like [K10435]
- MAP1LC3B (100677670): microtubule-associated proteins 1A/1B light chain 3B [K10435]
- JAK1 (100655548): tyrosine-protein kinase JAK1 [K11217; EC 2.7.10.2]
- TYK2 (100672245): non-receptor tyrosine-protein kinase TYK2 [K11219; EC 2.7.10.2]
- STAT1 (100668424): signal transducer and activator of transcription 1-alpha/beta [K11220]
- STAT2 (100656374): signal transducer and activator of transcription 2 [K11221]
- PTGS2 (100666359): prostaglandin G/H synthase 2 [K11987; EC 1.14.99.1]
- PREX1 (100668452): phosphatidylinositol-3,4,5-trisphosphate-dependent Rac exchanger 1 protein [K12365]
- BAK1 (100669799): bcl-2 homologous antagonist/killer [K14021]
- EIF2AK2 (100665908): interferon-induced, double-stranded RNA-activated protein kinase isoform X2 [K16195; EC 2.7.11.1]
- NFATC2 (100672662): nuclear factor of activated T-cells, cytoplasmic 2 isoform X1 [K17332]
- NFATC3 (100658037): nuclear factor of activated T-cells, cytoplasmic 3 isoform X2 [K17333]
- NFATC4 (100676091): nuclear factor of activated T-cells, cytoplasmic 4 [K17334]
- PDGFB (100663544): platelet-derived growth factor subunit B isoform X2 [K17386]
- E2F1 (100664468): LOW QUALITY PROTEIN: transcription factor E2F1 [K17454]
- ATG14 (100665309): beclin 1-associated autophagy-related key regulator isoform X1 [K17889]
- RCAN1 (100669754): calcipressin-1 [K17901]
- FGF2 (100657533): fibroblast growth factor 2 [K18497]
- PIK3CG (100673566): phosphatidylinositol 4,5-bisphosphate 3-kinase catalytic subunit gamma isoform [K21289; EC 2.7.1.153]
- PIK3R5 (100670067): phosphoinositide 3-kinase regulatory subunit 5 isoform X1 [K21290]
- PIK3R6 (100674744): phosphoinositide 3-kinase regulatory subunit 6 isoform X1 [K21290]
- 100666835: cell surface glycoprotein CD200 receptor 1-like isoform X1 [K21668]
